DUMP biosynthesis in Albidovulum inexpectatum

Class: Pyrimidine metabolism. Proteins placed by automatic annotation (unreviewed entries).

Sub-pathway: dUMP from dCTP (dUTP route)
Step 2 of 2: dUTP diphosphatase (EC 3.6.1.23). Genes: dut (LV82_02482, A0A2S5JF13)
  dUTP + H2O = dUMP + diphosphate + H(+) [RHEA:10248]
